L-arabinan degradation in Puia dinghuensis

Class: Glycan metabolism. Proteins placed by automatic annotation (unreviewed entries).

Other members. Genes: abnA (GCM10011511_23300, A0A8J2XSW8)
